One subsystem of 2763666.3 (emmamglass/ProbioticsAndWomensHealth), a genome-scale metabolic model of Zhenhengia yiwuensis: 6 reactions and 10 genes.
The model file names no subsystems; reactions are grouped by the subsystem or pathway that their identifiers have in BiGG, VMH, KEGG or MetaCyc, so a group may be only a fragment of its pathway.
Identifiers like cbk:CLL_A1165 are KEGG genes, often of other species, which seem to stand in for this genome's matching genes.

- H2O + GTP => 8-amino-2,12,12-trihydroxy-4,4a,5a,6,9,10,11,11a,12,12a-decahydro-[1,3,2]dioxaphosphinino[4',5':5,6]pyrano[3,2-g]pteridine 2-oxide + PPi + H+ in the cytosol. Molybdenum Cofactor Biosynthesis Protein 1 (EC 4.1.99.18), encoded by cbk:CLL_A1165 or aman:B6F84_10815 or barc:AOA65_0772 or mig:Metig_1758 or ipo:Ilyop_1301 or loki:Lokiarch_34790 or btz:BTL_4161.
- H2O + GTP => Formamidopyrimidine nucleoside triphosphate + H+ in the cytosol. Gtp 8,9-Hydrolase (EC 3.5.4.16), encoded by gha:NCTC10459_00851.
- H2O + Formamidopyrimidine nucleoside triphosphate <=> 2,5-Diaminopyrimidine nucleoside triphosphate + Formate + H+ in the cytosol. Formamidopyrimidine Nucleoside Triphosphate Amidohydrolase (EC 3.5.4.16), encoded by gha:NCTC10459_00851.
- 2,5-Diaminopyrimidine nucleoside triphosphate <=> 2,5-Diamino-6-(5'-triphosphoryl-3',4'-trihydroxy-2'-oxopentyl)- amino-4-oxopyrimidine in the cytosol. 2,5-Diaminopyrimidine Nucleoside Triphosphate Mutase (EC 3.5.4.16), encoded by gha:NCTC10459_00851.
- 2,5-Diamino-6-(5'-triphosphoryl-3',4'-trihydroxy-2'-oxopentyl)- amino-4-oxopyrimidine => H2O + 7,8-Dihydroneopterin 3'-triphosphate in the cytosol. 2-Amino-4-Hydroxy-6-(Erythro-1,2,3-Trihydroxypropyl) Dihydropteridine Triphosphate Hydrolase (EC 3.5.4.16), encoded by gha:NCTC10459_00851.
- 7,8-Dihydroneopterin 3'-triphosphate + 3 H2O => Dihydroneopterin + 3 Phosphate + 2 H+ in the cytosol. 2-Amino-4-Hydroxy-6-(Erythro-1,2,3-Trihydroxypropyl) Dihydropteridine Triphosphate Phosphohydrolase (Alkaline Optimum) (EC 3.1.3.1), encoded by llm:llmg_1854 or cle:Clole_3865.

Subsystem: Folate biosynthesis